Solute transport > carrier-mediated transport > BART superfamily > BASS family
Lotus japonicus, MapMan bin assignment (MapMan store resource 543)

Identifier: 24.2.5.1
Parent bin: Solute transport > carrier-mediated transport > BART superfamily
Child terms with annotated genes: Solute transport > carrier-mediated transport > BART superfamily > BASS family > 2-keto acid transporter (BAT) (4); Solute transport > carrier-mediated transport > BART superfamily > BASS family > small solute transporter (BASS) (1)

Solute transport > carrier-mediated transport > BART superfamily > BASS family > 2-keto acid transporter (BAT) (4):
- lotjagi1g1v0595200
- lotjagi2g1v0428300_lc
- lotjagi3g1v0304500
- lotjagi4g1v0265100

Solute transport > carrier-mediated transport > BART superfamily > BASS family > small solute transporter (BASS) (1):
- lotjagi5g1v0132200_lc
